Organism: Sus scrofa

Inferred computationally, by protein orthology, from the curated human pathway; names of forms and residue numbers follow that pathway's proteins.

Steps, following the curated links (steps without a link are placed after those that make their inputs):

Reaction 1: ApoB-48 + 40 triacylglycerol + 60 phospholipid => ApoB-48:TG:PL complex
Inputs: APOB(28-2179) + 60 PL + 40 TAGs
Outputs: ApoB-48:TG:PL complex
Takes place in: endoplasmic reticulum membrane
Catalysed by: MTTP:PDI:lipid complex [endoplasmic reticulum lumen], lipid carrier activity (active unit: MTTP)
Where:
  PL = phospholipid
  TAGs = triglyceride
  ApoB-48:TG:PL complex = complex of APOB(28-2179), 60 PL, 40 TAGs
  MTTP:PDI:lipid complex = complex of PL, P4HB, MTTP, TAGs
PMID: 1439810, 8533758, 14732096, 8626595, 7803401
Leads to: step 2

Reaction 2: ApoB-48:TG:PL complex + 100 triacylglycerols + ApoA-I + ApoA-IV => nascent chylomicron
Inputs: 2 CHOL + APOA2(24-100) + APOA4 + APOA1(25-267) + 3 CHEST + 100 TAGs + ApoB-48:TG:PL complex
Outputs: nascent chylomicron
Takes place in: endoplasmic reticulum lumen
Activators (+): MTTP:PDI:lipid complex
Where:
  CHOL = cholesterol
  CHEST = cholesteryl ester
  nascent chylomicron = complex of 2 CHOL, APOA4, APOA2(24-100), APOA1(25-267), 3 CHEST, 100 TAGs, ApoB-48:TG:PL complex
PMID: 7288288, 14732096, 12518019
Leads to: step 3

Reaction 3: Exocytosis of nascent chylomicrons
Inputs: nascent chylomicron [endoplasmic reticulum lumen]
Outputs: nascent chylomicron [extracellular region]
Activators (+): SAR1B [cytosol]
PMID: 12692552
Leads to: step 4

Reaction 4: nascent chylomicron + spherical HDL:apoC-II:apoC-III:apoE =>spherical HDL + chylomicron
Inputs: nascent chylomicron + spherical HDL:apoC-II:apoC-III:apoE
Outputs: spherical HDL + chylomicron
Takes place in: extracellular region
Where:
  spherical HDL:apoC-II:apoC-III:apoE = complex of APOE, APOC2, spherical HDL, APOC3
  spherical HDL = complex of 4 APOA1(25-267), 160 CHEST, 20 TAGs, 40 CHOL, 140 PL
  chylomicron = complex of APOA1(25-267), 3 CHEST, 100 TAGs, APOE, APOA2(24-100), ApoB-48:TG:PL complex, APOA4, APOC2, APOC3, 2 CHOL
PMID: 7288288, 6405679, 4345202
Leads on, in another pathway, to: chylomicron => TG-depleted chylomicron + 50 long-chain fatty acids + 50 diacylglycerols

Reaction 5: Degradation of newly synthesized ApoB-48
Inputs: APOB(28-2179)
Takes place in: endoplasmic reticulum lumen
PMID: 1848237

Members (10): APOA1, APOA2, APOA4, APOB, APOC2, APOC3, APOE, MTTP, P4HB, SAR1B

Pathway: Chylomicron assembly
Reactome R-SSC-8963888; GO: chylomicron assembly (GO:0034378)

Part of: Plasma lipoprotein assembly

PMID: 7288288, 9215545